Pathway: Degradation of flavonoids - Exiguobacterium sp. U13-1
KEGG pathway exu00946
Organism: Exiguobacterium sp. U13-1 (Prokaryotes > Bacteria > Bacilli > Exiguobacterium)
Genes are placed on KEGG's reference pathway by orthology. The organism may not use every step.
Class: Metabolism > Biosynthesis of other secondary metabolites

## Reactions
  Daidzin => Daidzein. Daidzin + H2O <=> Daidzein + beta-D-Glucose (R13051, EC 3.2.1.21). Catalysed by beta-glucosidase: ESP131_02005; beta-glucosidase: ESP131_04125.
  Genistin => Genistein. Genistin + H2O <=> Genistein + beta-D-Glucose (R13052, EC 3.2.1.21). Catalysed by beta-glucosidase: ESP131_02005; beta-glucosidase: ESP131_04125.
  Isoquercitrin => Quercetin. Isoquercitrin + H2O <=> Quercetin + beta-D-Glucose (R13065, EC 3.2.1.21). Catalysed by beta-glucosidase: ESP131_02005; beta-glucosidase: ESP131_04125.
  Naringenin 7-O-beta-D-glucoside => Naringenin. Naringenin 7-O-beta-D-glucoside + H2O <=> Naringenin + beta-D-Glucose (R13081, EC 3.2.1.21). Catalysed by beta-glucosidase: ESP131_02005; beta-glucosidase: ESP131_04125.
